Cellular respiration > glycolysis > cytosolic glycolysis
Zea mays, MapMan bin assignment (PLAZA 5.0)

Identifier: 2.1.1
Parent bin: Cellular respiration > glycolysis
Child terms with annotated genes: Cellular respiration > glycolysis > cytosolic glycolysis > phosphofructokinase activities (14); Cellular respiration > glycolysis > cytosolic glycolysis > fructose-bisphosphate aldolase (FBA) (2); Cellular respiration > glycolysis > cytosolic glycolysis > triose-phosphate isomerase (3); Cellular respiration > glycolysis > cytosolic glycolysis > glyceraldehyde 3-phosphate dehydrogenase activities (5); Cellular respiration > glycolysis > cytosolic glycolysis > phosphoglycerate kinase (1); Cellular respiration > glycolysis > cytosolic glycolysis > phosphoglycerate mutase (3); Cellular respiration > glycolysis > cytosolic glycolysis > pyruvate kinase (3)

Cellular respiration > glycolysis > cytosolic glycolysis > phosphofructokinase activities (14):
LOC100382182 LOC100285548 LOC103630144 LOC103629493 LOC100281585 LOC100282190 LOC103630633 LOC100192478 LOC100191851 LOC103632535 LOC100281464 Zm00001eb350090 LOC100193340 LOC100280449

Cellular respiration > glycolysis > cytosolic glycolysis > fructose-bisphosphate aldolase (FBA) (2):
- LOC100272913 (fructose-bisphosphate aldolase cytoplasmic isozyme)
- LOC100274515 (uncharacterized LOC100274515)

Cellular respiration > glycolysis > cytosolic glycolysis > triose-phosphate isomerase (3):
LOC100194114, LOC100272481, LOC100280823

Cellular respiration > glycolysis > cytosolic glycolysis > glyceraldehyde 3-phosphate dehydrogenase activities (5):
- LOC542718 (cytosolic glyceroldehyde-3-phosphate dehydrogenase GAPC2)
- LOC100037774 (uncharacterized LOC100037774)
- LOC542367 (GADPH (AA 1-337))
- LOC542333 (cytosolic glyceroldehyde-3-phosphate dehydrogenase GAPC3)
- LOC542583 (glyceraldehyde-3-phosphate deHaseN1)

Cellular respiration > glycolysis > cytosolic glycolysis > phosphoglycerate kinase (1):
LOC100274579

Cellular respiration > glycolysis > cytosolic glycolysis > phosphoglycerate mutase (3):
- LOC100273186 (uncharacterized LOC100273186)
- LOC100280403 (Phosphoglycerate mutase-like protein AT74H)
- LOC100284373 (glycerolphosphate mutase)

Cellular respiration > glycolysis > cytosolic glycolysis > pyruvate kinase (3):
LOC100283899, LOC100283452, LOC542177
